Organism: Triticum turgidum
Source: MapMan bin assignment (PLAZA 5.0)

Subgroup 1 (2):
TRITD6Av1G059970, TRITD6Bv1G069070

Subgroup 2 (1):
TRITD6Av1G049280

Subgroup 3 (2):
TRITD1Av1G210290, TRITD1Bv1G214170

MapMan bin: Amino acid metabolism > degradation > arginine > urease accessory protein activities
Identifier: 4.2.1.3
Parent bin: Amino acid metabolism > degradation > arginine
Child terms with annotated genes: Amino acid metabolism > degradation > arginine > urease accessory protein activities > urease accessory protein (ureD) (2); Amino acid metabolism > degradation > arginine > urease accessory protein activities > urease accessory protein (ureF) (1); Amino acid metabolism > degradation > arginine > urease accessory protein activities > urease accessory protein (ureG) (2)
